AGORA2 Roseburia faecis ERR2230155: Terpenoid backbone biosynthesis
Organism: Roseburia faecis ERR2230155
14 reactions and 11 genes.

1. 1-deoxy-D-xylulose 5-phosphate synthase, EC 4.1.3.37
   Glyceraldehyde 3-phosphate + H+ + Pyruvate => CO2 + 1-deoxy-D-xylulose 5-phosphate  (cytosol)
   Genes: ERR2230155.contigs.RAST.CDS.3298 or ERR2230155.contigs.RAST.CDS.722
   MetaNetX MNXR55306

2. 1-deoxy-D-xylulose reductoisomerase, reversible, EC 1.1.1.267
   1-deoxy-D-xylulose 5-phosphate + H+ + NADPH <=> 2-C-methyl-D-erythritol 4-phosphate + NADP+  (cytosol)
   Genes: ERR2230155.contigs.RAST.CDS.2073
   MetaNetX MNXR1818

3. 2-C-methyl-D-erythritol 4-phosphate cytidylyltransferase, EC 2.7.7.60
   2-C-methyl-D-erythritol 4-phosphate + CTP + H+ => 4-(cytidine 5-diphospho)-2-C-methyl-D-erythritol + Diphosphate  (cytosol)
   Genes: ERR2230155.contigs.RAST.CDS.2575 or ERR2230155.contigs.RAST.CDS.1604
   MetaNetX MNXR69431

4. 4-(cytidine 5-diphospho)-2-C-methyl-D-erythritol kinase, EC 2.7.1.148
   4-(cytidine 5-diphospho)-2-C-methyl-D-erythritol + ATP => 2-phospho-4-(cytidine 5-diphospho)-2-C-methyl-D-erythritol + ADP + H+  (cytosol)
   Genes: ERR2230155.contigs.RAST.CDS.1340
   MetaNetX MNXR1102

5. 2-C-methyl-D-erythritol 2,4-cyclodiphosphate synthase, EC 4.6.1.12
   2-phospho-4-(cytidine 5-diphospho)-2-C-methyl-D-erythritol => 2-C-methyl-D-erythritol 2,4-cyclodiphosphate + CMP  (cytosol)
   Genes: ERR2230155.contigs.RAST.CDS.2422
   MetaNetX MNXR3474

6. 2C-methyl-D-erythritol 2,4 cyclodiphosphate dehydratase, EC 1.17.7.1
   2-C-methyl-D-erythritol 2,4-cyclodiphosphate + NADH => 1-hydroxy-2-methyl-2-(E)-butenyl 4-diphosphate + H2O + NAD+  (cytosol)
   Genes: ERR2230155.contigs.RAST.CDS.2071
   MetaNetX MNXR55700

7. 1-hydroxy-2-methyl-2-(E)-butenyl 4-diphosphate reductase (dmpp), EC 1.17.1.2
   1-hydroxy-2-methyl-2-(E)-butenyl 4-diphosphate + H+ + NADH => Dimethylallyl diphosphate + H2O + NAD+  (cytosol)
   Genes: ERR2230155.contigs.RAST.CDS.1925 or ERR2230155.contigs.RAST.CDS.1924
   MetaNetX MNXR68731

8. 4-hydroxy-3-methylbut-2-enyl diphosphate reductase (NADP), reversible, EC 1.17.1.2
   1-hydroxy-2-methyl-2-(E)-butenyl 4-diphosphate + H+ + NADPH <=> Dimethylallyl diphosphate + H2O + NADP+  (cytosol)
   Genes: ERR2230155.contigs.RAST.CDS.1924 or ERR2230155.contigs.RAST.CDS.1925
   MetaNetX MNXR71767

9. 1-hydroxy-2-methyl-2-(E)-butenyl 4-diphosphate reductase (ipdp), EC 1.17.1.2
   1-hydroxy-2-methyl-2-(E)-butenyl 4-diphosphate + H+ + NADH => H2O + Isopentenyl diphosphate + NAD+  (cytosol)
   Genes: ERR2230155.contigs.RAST.CDS.1925 or ERR2230155.contigs.RAST.CDS.1924
   MetaNetX MNXR55660

10. geranylgeranyltranstransferase, EC 2.5.1.81
   2-trans,6-trans,10-trans-geranylgeranyl diphosphate(3-) + Isopentenyl diphosphate => all-trans-Pentaprenyl diphosphate + Diphosphate  (cytosol)
   Genes: ERR2230155.contigs.RAST.CDS.1907
   MetaNetX MNXR71442

11. trans-pentaprenyltranstransferase, EC 2.5.1.90
   Isopentenyl diphosphate + all-trans-Pentaprenyl diphosphate => all-trans-Hexaprenyl diphosphate + Diphosphate  (cytosol)
   Genes: ERR2230155.contigs.RAST.CDS.1907
   MetaNetX MNXR74519

12. trans-hexaprenyltranstransferase, EC 2.5.1.30
   all-trans-Hexaprenyl diphosphate + Isopentenyl diphosphate => all-trans-Heptaprenyl diphosphate + Diphosphate  (cytosol)
   Genes: unknown gene and ERR2230155.contigs.RAST.CDS.1907
   MetaNetX MNXR69238

13. all-trans-Heptaprenyltransferase, EC 2.5.1.90
   all-trans-Heptaprenyl diphosphate + Isopentenyl diphosphate => all-trans-Octaprenyl diphosphate + Diphosphate  (cytosol)
   MetaNetX MNXR74518

14. isopentenyl-diphosphateNAD(P)+ oxidoreductase, EC 1.17.1.2
   1-hydroxy-2-methyl-2-(E)-butenyl 4-diphosphate + H+ + NADPH => H2O + Isopentenyl diphosphate + NADP+  (cytosol)
   Genes: ERR2230155.contigs.RAST.CDS.1925 or ERR2230155.contigs.RAST.CDS.1924
   MetaNetX MNXR57060

Genes: ERR2230155.contigs.RAST.CDS.1340, ERR2230155.contigs.RAST.CDS.1925, ERR2230155.contigs.RAST.CDS.1924, ERR2230155.contigs.RAST.CDS.2073, ERR2230155.contigs.RAST.CDS.3298, ERR2230155.contigs.RAST.CDS.722, ERR2230155.contigs.RAST.CDS.1907, ERR2230155.contigs.RAST.CDS.2071, ERR2230155.contigs.RAST.CDS.2422, ERR2230155.contigs.RAST.CDS.2575, ERR2230155.contigs.RAST.CDS.1604